A KEGG organism pathway
Organism: Staphylococcus gallinarum (Prokaryotes > Bacteria > Bacilli > Staphylococcus)
Genes are placed on KEGG's reference pathway by orthology. The organism may not use every step.

[Reactions]
3-[(3aS,4S,5R,7aS)-5-Hydroxy-7a-methyl-1-oxooctahydro-1H-inden-4-yl]-3-oxopropanoyl-CoA => Acetyl-CoA + (3aS,4S,5R,7aS)-5-Hydroxy-7a-methyl-1-oxooctahydro-1H-indene-4-carboxyl-CoA. 3-[(3aS,4S,5R,7aS)-5-Hydroxy-7a-methyl-1-oxooctahydro-1H-inden-4-yl]-3-oxopropanoyl-CoA + CoA <=> (3aS,4S,5R,7aS)-5-Hydroxy-7a-methyl-1-oxooctahydro-1H-indene-4-carboxyl-CoA + Acetyl-CoA (R13479, EC 2.3.1.16). Catalysed by acetyl-CoA acyltransferase: K3U27_11545.
9-Carboxy-6-methyl-3,7-dioxononanoyl-CoA => Acetyl-CoA + 7-Carboxy-4-methyl-5-oxoheptanoyl-CoA. 9-Carboxy-6-methyl-3,7-dioxononanoyl-CoA + CoA <=> 7-Carboxy-4-methyl-5-oxoheptanoyl-CoA + Acetyl-CoA (R13483, EC 2.3.1.16). Catalysed by acetyl-CoA acyltransferase: K3U27_11545.
3,24-Dioxocholest-4-en-26-oyl-CoA => Propanoyl-CoA + 3-Oxochol-4-en-24-oyl-CoA. 3,24-Dioxocholest-4-en-26-oyl-CoA + CoA <=> 3-Oxochol-4-en-24-oyl-CoA + Propanoyl-CoA (R13467, EC 2.3.1.16). Catalysed by acetyl-CoA acyltransferase: K3U27_11545.
3,22-Dioxochol-4-en-24-oyl-CoA => Acetyl-CoA + 3-Oxopregnene-20-carboxyl-CoA. 3,22-Dioxochol-4-en-24-oyl-CoA + CoA <=> 3-Oxopregnene-20-carboxyl-CoA + Acetyl-CoA (R13471, EC 2.3.1.16). Catalysed by acetyl-CoA acyltransferase: K3U27_11545.

[Compounds on the reference map, across all species]
Pyruvate; Acetyl-CoA; Succinyl-CoA; Propanoyl-CoA; Cholesterol; Androstenedione; Propanal; Testosterone; Cholest-4-en-3-one; 5alpha-Androstane-3,17-dione; Dehydroepiandrosterone; 3,4-Dihydroxy-9,10-secoandrosta-1,3,5(10)-triene-9,17-dione; 3-Hydroxy-5,9,17-trioxo-4,5:9,10-disecoandrosta-1(10),2-dien-4-oate; 4-Hydroxy-2-oxohexanoic acid; Epiandrosterone; 2-Hydroxy-cis-hex-2,4-dienoate; 9alpha-Hydroxyandrosta-1,4-diene-3,17-dione; 3-Hydroxy-9,10-secoandrosta-1,3,5(10)-triene-9,17-dione; Androsta-1,4-diene-3,17-dione; 3-[(3aS,4S,7aS)-7a-Methyl-1,5-dioxo-octahydro-1H-inden-4-yl]propanoate; 5-Androstene-3,17-dione; 3-[(3aS,4S,7aS)-7a-Methyl-1,5-dioxo-octahydro-1H-inden-4-yl]propanoyl-CoA; (25R)-3-Oxocholest-4-en-26-oate; (25S)-3-Oxocholest-4-en-26-oyl-CoA; Delta4-Dafachronic acid; 3-Oxochol-4-en-24-oyl-CoA; 3-[(3aS,4S,5R,7aS)-5-Hydroxy-7a-methyl-1-oxooctahydro-1H-inden-4-yl]propanoyl-CoA; (2E)-3-[(3aS,4S,5R,7aS)-5-Hydroxy-7a-methyl-1-oxooctahydro-1H-inden-4-yl]prop-2-enoyl-CoA; 3-[(3aS,4S,5R,7aS)-5-Hydroxy-7a-methyl-1-oxooctahydro-1H-inden-4-yl]-3-hydroxypropanoyl-CoA; 3-[(3aS,4S,5R,7aS)-5-Hydroxy-7a-methyl-1-oxooctahydro-1H-inden-4-yl]-3-oxopropanoyl-CoA; (3aS,4S,5R,7aS)-5-Hydroxy-7a-methyl-1-oxooctahydro-1H-indene-4-carboxyl-CoA; (7aS)-7a-Methyl-1,5-dioxo-2,3,5,6,7,7a-hexahydro-1H-indene-4-carboxyl-CoA; 3-Oxocholest-4,24-dien-26-oyl-CoA; (25R)-3-Oxocholest-4-en-26-oyl-CoA; 24-Hydroxy-3-oxocholest-4-en-26-oyl-CoA; 3,24-Dioxocholest-4-en-26-oyl-CoA; 3-Oxochol-4,22-dien-24-oyl-CoA; (22S)-Hydroxy-3-oxochol-4-en-24-oyl-CoA; 3,22-Dioxochol-4-en-24-oyl-CoA; 3-Oxopregnene-20-carboxyl-CoA; 3-Oxo-4,17-pregnadiene-20-carboxyl-CoA; 17-Hydroxy-3-oxo-4-pregnene-20-carboxyl-CoA; (3R)-2-(2-carboxyethyl)-3-methyl-6-oxocyclohex-1-ene-1-carboxyl-CoA; 9-Carboxy-6-methyl-3,7-dioxononanoyl-CoA; 7-Carboxy-4-methyl-5-oxoheptanoyl-CoA; (2E)-7-Carboxy-4-methyl-5-oxohept-2-enoyl-CoA; 7-Carboxy-3-hydroxy-4-methyl-5-oxoheptanoyl-CoA; 7-Carboxy-4-methyl-3,5-dioxoheptanoyl-CoA; 5-Carboxy-2-methyl-3-oxopentanoyl-CoA

This pathway is Steroid degradation - Staphylococcus gallinarum.
KEGG pathway sgai00984
Class: Metabolism > Xenobiotics biodegradation and metabolism

[Related pathways]
Glycolysis / Gluconeogenesis; Citrate cycle (TCA cycle); Steroid biosynthesis; Propanoate metabolism
